One subsystem of EMBL GEMs Bacillus coahuilensis m4 4, a genome-scale metabolic model of Bacillus coahuilensis m4 4: 3 reactions and 1 gene.
The model file names no subsystems; reactions are grouped by the subsystem or pathway that their identifiers have in BiGG, VMH, KEGG or MetaCyc, so a group may be only a fragment of its pathway.

1. L-alanine dehydrogenase, EC 1.4.1.1
   L-Alanine + H2O + NAD+ => H+ + NADH + Ammonium + Pyruvate  (cytosol)
   Genes: WP_010174325.1

2. Phenylacetate-CoA ligase (hydroxyphenylacetate), EC 6.2.1.-
   ATP + CoA + 4-Hydroxyphenylacetate => AMP + Diphosphate + 4 Hydroxyphenylacetyl CoA C29H42N7O18P3S  (cytosol)

3. Pyridoxal-5-phosphate synthase
   Glyceraldehyde 3-phosphate + L-Glutamine + Alpha-D-Ribose 5-phosphate => L-Glutamate + H+ + 3 H2O + Phosphate + Pyridoxal 5'-phosphate  (cytosol)

Subsystem: Amino Acid Metabolism